L-leucine biosynthesis in Leeuwenhoekiella blandensis MED217

Class: Amino-acid biosynthesis. Proteins placed by automatic annotation (unreviewed entries).

Sub-pathway: L-leucine from 3-methyl-2-oxobutanoate
Step 2 of 4: 3-isopropylmalate dehydratase (EC 4.2.1.33). Genes: leuC (MED217_10949, A3XM51), leuD (MED217_10954, A3XM52)
  (2R,3S)-3-isopropylmalate = (2S)-2-isopropylmalate [RHEA:32287]
Step 3 of 4: 3-isopropylmalate dehydrogenase (EC 1.1.1.85). Genes: leuB (MED217_10959, A3XM53)
  (2R,3S)-3-isopropylmalate + NAD(+) = 4-methyl-2-oxopentanoate + CO2 + NADH [RHEA:32271]
Step 4 of 4: branched-chain-amino-acid transaminase (EC 2.6.1.42). Genes: MED217_14655 (A3XGF7)
  L-leucine + 2-oxoglutarate = 4-methyl-2-oxopentanoate + L-glutamate [RHEA:18321]
  L-valine + 2-oxoglutarate = 3-methyl-2-oxobutanoate + L-glutamate [RHEA:24813]
  L-isoleucine + 2-oxoglutarate = (S)-3-methyl-2-oxopentanoate + L-glutamate [RHEA:24801]
